Organism: Allostigmatella erecta. Proteins placed by automatic annotation (unreviewed entries).

Sub-pathway: IMP from hypoxanthine
Step 1 of 1: hypoxanthine phosphoribosyltransferase (EC 2.4.2.8). Genes: SAMN05443639_103554 (A0A1I0FTG7)
  GMP + diphosphate = guanine + 5-phospho-alpha-D-ribose 1-diphosphate [RHEA:25424]
  IMP + diphosphate = hypoxanthine + 5-phospho-alpha-D-ribose 1-diphosphate [RHEA:17973]

Pathway: IMP biosynthesis via salvage pathway (purine metabolism) in Allostigmatella erecta.
